# Bacterial chemotaxis - Sulfurospirillum sp. 1612
KEGG pathway sulu02030
Organism: Sulfurospirillum sp. 1612 (Prokaryotes > Bacteria > Campylobacterota > Sulfurospirillum)
Genes are placed on KEGG's reference pathway by orthology. The organism may not use every step.
Only part of this genome's gene assignments is listed here.
Class: Cellular Processes > Cell motility

## Interactions and regulation (reference wiring, genes placed by orthology)
- SFB89_11295 [cheB] activates and inhibits SFB89_00935 [mcp] by demethylation.
- The complex of fliM + fliG acts indirectly on SFB89_06915 [motA].

## Genes
- fliG (SFB89_01955): flagellar motor switch protein FliG [K02410]
- fliM (SFB89_02320): flagellar motor switch protein FliM [K02416]
- SFB89_06915: MotA/TolQ/ExbB proton channel family protein [K02556]
- SFB89_00935: methyl-accepting chemotaxis protein [K03406]
- SFB89_11295: CheB methylesterase domain-containing protein [K03412; EC 3.1.1.61, 3.5.1.44]
